One subsystem of AGORA2 Ruminococcus sp SR1 5, a genome-scale metabolic model of Ruminococcus sp SR1 5, version 2.01: 7 reactions and 7 genes.

1. L-arabinitol:NADP oxidoreductase, EC 1.1.1.21
   L-arabinitol + NADP+ ⇌ L-arabinose + H+ + NADPH  (cytosol)
   Genes: 657323.3.peg.875

2. L-arabinose isomerase, EC 5.3.1.4
   L-arabinose ⇌ L-Ribulose  (cytosol)
   Genes: 657323.3.peg.1797

3. Mannonate oxidoreductase, EC 1.1.1.57
   D-Mannonate + NAD+ ⇌ D-Fructuronate + H+ + NADH  (cytosol)
   Genes: 657323.3.peg.1959

4. L-ribulose-5-phosphate 3-epimerase, EC 5.1.3.22, 5.-.-.-
   L-Ribulose 5-phosphate ⇌ L-Xylulose 5-phosphate  (cytosol)
   Genes: 657323.3.1880_38.peg

5. L-ribulose-phosphate 4-epimerase, EC 5.1.3.4
   L-Ribulose 5-phosphate ⇌ D-xylulose 5-phosphate(2-)  (cytosol)
   Genes: 657323.3.peg.2740

6. Rhamnulokinase, EC 2.7.1.5
   ATP + L-xylulose ⇌ ADP + H+ + L-Xylulose 1-phosphate  (cytosol)
   Genes: 657323.3.peg.3492

7. UDPglucoseNAD+ oxidoreductase, EC 1.1.1.22
   H2O + 2 NAD+ + UDPglucose ⇌ 3 H+ + 2 NADH + UDP-D-glucuronate  (cytosol)
   Genes: 657323.3.peg.3530

Genes: 657323.3.peg.875, 657323.3.peg.1797, 657323.3.peg.1959, 657323.3.1880_38.peg, 657323.3.peg.2740, 657323.3.peg.3492, 657323.3.peg.3530

Subsystem: Pentose and glucuronate interconversions